Casp2
Organism: Mus musculus (translated from human by orthology)
Modification: cleavage
Protein name: Caspase-2

Substrates and sites (the sources may list a subunit or partner of the modifying enzyme):
Bid: Asp59 [HPRD; PMID 11832478]
Casp2: Asp169 [HPRD; PMID 9261102]